# Ovarian steroidogenesis - Dipodomys merriami (Merriam's kangaroo rat)
KEGG pathway dmer04913
Organism: Dipodomys merriami (Merriam's kangaroo rat) (Eukaryotes > Animals > Mammals > Rodents)
The steps and any description are KEGG's general ones. This genome's genes are matched to them by orthology.
Only part of this genome's gene assignments is listed here.
Class: Organismal Systems > Endocrine system

Interactions and regulation (reference wiring, genes placed by orthology)
  Key: -> activation, -| inhibition, => induced expression, =| repressed expression, --- binding, -+- dissociation, ..> indirect effect, -/- lost interaction, ... state change.
  Cga/Lhb -> Lhcgr
  Adcy1 group (Adcy1, Adcy2, Adcy3, Adcy4, Adcy5, Adcy6, Adcy7, Adcy8) -> 3',5'-Cyclic AMP
  3',5'-Cyclic AMP -> Prkaca/Prkacb; Pla2g4d group (Pla2g4d, Pla2g4b, Pla2g4e, Pla2g4f, Pla2g4a, 138812174 [PLA2G4], 138812559 [PLA2G4]); 138832499 [ACOT1_2_4]
  Prkaca/Prkacb => Star; Cyp17a1 (indirect effect)
  Ins -> Insr
  Igf1 -> Igf1r
  Cga/Fshb -> Fshr
  Prkaca/Prkacb => Cyp19a1; 138805664 [AKR1C3]; Hsd17b1/Hsd17b7 (indirect effect)

Genes
  Hsd17b1 (138830987): 17beta-estradiol 17-dehydrogenase [K00044; EC 1.1.1.62]
  Alox5 (138825737): arachidonate 5-lipoxygenase [K00461; EC 1.13.11.34]
  138841807: cholesterol monooxygenase (side-chain-cleaving) [K00498; EC 1.14.15.6]
  Cyp11a1 (138841810): cholesterol monooxygenase (side-chain-cleaving) [K00498; EC 1.14.15.6]
  Cyp17a1 (138807803): steroid 17alpha-monooxygenase / 17alpha-hydroxyprogesterone deacetylase [K00512; EC 1.14.14.19, 1.14.14.32]
  138832499: acyl-coenzyme A thioesterase 1-like isoform X1 [K01068; EC 3.1.2.2]
  138805664: aldo-keto reductase family 1 member C3 [K04119; EC 1.1.1.51, 1.1.1.188, 1.1.1.213, 1.1.1.357]
  Fshr (138829040): follicle stimulating hormone receptor [K04247]
  Lhcgr (138829038): lutropin-choriogonadotropic hormone receptor [K04248]
  Prkaca (138813751): protein kinase A [K04345; EC 2.7.11.11]
  Prkacb (138817048): protein kinase A [K04345; EC 2.7.11.11]
  Ins (138818692): (RefSeq) insulin [K04526]
  Insr (138813844): insulin receptor [K04527; EC 2.7.10.1]
  Igf1r (138842038): insulin-like growth factor 1 receptor [K05087; EC 2.7.10.1]
  Fshb (138833754): (RefSeq) follitropin subunit beta [K05250]
  Igf1 (138806022): (RefSeq) insulin-like growth factor I isoform X1 [K05459]
  Bmp15 (138829400): (RefSeq) bone morphogenetic protein 15 [K05498]
  138841911: cytochrome P450 family 1 subfamily A1 [K07408; EC 1.14.14.1]
  Cyp1b1 (138829207): cytochrome P450 family 1 subfamily B1 [K07410; EC 1.14.14.1]
  Cyp2j2 (138803234): cytochrome P450 family 2 subfamily J [K07418; EC 1.14.14.1, 1.14.14.73, 1.14.14.74, 1.14.14.75]
  138803319: cytochrome P450 family 2 subfamily J [K07418; EC 1.14.14.1, 1.14.14.73, 1.14.14.74, 1.14.14.75]
  Cyp19a1 (138809042): aromatase [K07434; EC 1.14.14.14]
  Adcy1 (138822054): adenylate cyclase 1 [K08041; EC 4.6.1.1]
  Adcy2 (138841473): adenylate cyclase 2 [K08042; EC 4.6.1.1]
  Adcy3 (138829092): adenylate cyclase 3 [K08043; EC 4.6.1.1]
  Adcy4 (138829563): adenylate cyclase 4 [K08044; EC 4.6.1.1]
  Adcy5 (138832291): adenylate cyclase 5 [K08045; EC 4.6.1.1]
  Adcy6 (138840188): adenylate cyclase 6 [K08046; EC 4.6.1.1]
  Adcy7 (138820266): adenylate cyclase 7 [K08047; EC 4.6.1.1]
  Adcy8 (138806009): adenylate cyclase 8 [K08048; EC 4.6.1.1]
  Lhb (138812811): (RefSeq) lutropin subunit beta [K08521]
  Cga (138819035): (RefSeq) glycoprotein hormones alpha chain [K08522]
  Ptgs2 (138835734): prostaglandin-endoperoxide synthase 2 [K11987; EC 1.14.99.1]
  Ldlr (138813796): low-density lipoprotein receptor [K12473]
  Hsd17b7 (138835711): 17beta-estradiol 17-dehydrogenase / 3beta-hydroxysteroid 3-dehydrogenase [K13373; EC 1.1.1.62, 1.1.1.270]
  Scarb1 (138828756): scavenger receptor class B, member 1 [K13885]
  138812174: cytosolic phospholipase A2 [K16342; EC 3.1.1.4]
  138812559: cytosolic phospholipase A2 [K16342; EC 3.1.1.4]
  Pla2g4d (138816133): cytosolic phospholipase A2 [K16342; EC 3.1.1.4]
  Pla2g4b (138816149): cytosolic phospholipase A2 [K16342; EC 3.1.1.4]
  Pla2g4e (138816244): cytosolic phospholipase A2 [K16342; EC 3.1.1.4]
  Pla2g4f (138816246): cytosolic phospholipase A2 [K16342; EC 3.1.1.4]
  Pla2g4a (138835735): cytosolic phospholipase A2 [K16342; EC 3.1.1.4]
  Bmp6 (138828454): (RefSeq) bone morphogenetic protein 6 [K16620]
  Star (138823172): steroidogenic acute regulatory protein, mitochondrial [K16931]
